Organism: Mus musculus
Category: Protein Pathway / Immunological; Cytokine Signaling; Kinase Signaling; Cellular Response

## Description
Fc epsilon receptor 1 (Fc epsilon RI) is a high-affinity receptor for the Fc region of immunoglobulin E (IgE), an antibody isotope involved in allergies. The antigens of allergens bind to IgE antibodies, which then interact with Fc epsilon RIs on the surface of mast cells. This activates the mast cells and results in degranulation, a process by which preformed granules containing histamine, proteoglycans, and serine proteases, are released. Activated mast cells also synthesize and secrete lipid-derived mediators (such as prostaglandins, leukotrienes, and platelet-activating factor) and cytokines (notably tumor necrosis factor-alpha, interleukin-4, and interleukin-5). The release of these compounds results in the inflammatory response.

## Reactions and transport
1. Tyrosine-protein kinase Lyn (Lyn) + High affinity immunoglobulin epsilon receptor (Ms4a2, Fcer1a, Fcer1g) => Tyrosine-protein kinase Fyn (Fyn) + Tyrosine-protein kinase BTK (Btk); spontaneous; in Cytosol
2. Phosphatidylinositol-3,4,5-trisphosphate + Tyrosine-protein kinase BTK (Btk) => Phosphatidylinositol-3,4,5-trisphosphate + 1-phosphatidylinositol 4,5-bisphosphate phosphodiesterase gamma-1 (Plcg1); spontaneous; in Cytosol
3. 1-phosphatidylinositol 4,5-bisphosphate phosphodiesterase gamma-1 (Plcg1) => Mono- and diglycerides + Inositol 1,4,5-trisphosphate; spontaneous; in Cytosol
4. Mono- and diglycerides => Protein kinase C alpha type (Prkca); spontaneous; in Cytosol
5. Tyrosine-protein kinase Fyn (Fyn) => GRB2-associated-binding protein 2 (Gab2); spontaneous; in Cytosol
6. GRB2-associated-binding protein 2 (Gab2) => Phosphatidylinositol 3-kinase (Pik3r1, Pik3ca); spontaneous; in Cytosol
7. Phosphatidylinositol 3-kinase (Pik3r1, Pik3ca) => Ras-related C3 botulinum toxin substrate 1 (Rac1) + 1-phosphatidylinositol 4,5-bisphosphate phosphodiesterase gamma-1 (Plcg1) + [Pyruvate dehydrogenase [lipoamide]] kinase isozyme 1, mitochondrial (Pdk1); spontaneous; in Cytosol
8. [Pyruvate dehydrogenase [lipoamide]] kinase isozyme 1, mitochondrial (Pdk1) => Striated muscle-specific serine/threonine-protein kinase (Speg); spontaneous; in Cytosol
9. Ras-related C3 botulinum toxin substrate 1 (Rac1) => Dual specificity mitogen-activated protein kinase kinase 4 (Map2k4) + Dual specificity mitogen-activated protein kinase kinase 3 (Map2k3) + Dual specificity mitogen-activated protein kinase kinase 6 (Map2k6) + Dual specificity mitogen-activated protein kinase kinase 7 (Map2k7); spontaneous; in Cytosol
10. Dual specificity mitogen-activated protein kinase kinase 4 (Map2k4) + Dual specificity mitogen-activated protein kinase kinase 7 (Map2k7) => Mitogen-activated protein kinase 10 (Mapk10); spontaneous; in Cytosol
11. Dual specificity mitogen-activated protein kinase kinase 3 (Map2k3) + Dual specificity mitogen-activated protein kinase kinase 6 (Map2k6) => Mitogen-activated protein kinase 14 (Mapk14); spontaneous; in Cytosol
12. High affinity immunoglobulin epsilon receptor (Ms4a2, Fcer1a, Fcer1g) + Tyrosine-protein kinase SYK (Syk) => Lymphocyte cytosolic protein 2 (Lcp2) + Linker for activation of T-cells family member 1 (Lat) + 1-phosphatidylinositol 4,5-bisphosphate phosphodiesterase gamma-1 (Plcg1) + Phosphatidylinositol 3-kinase (Pik3r1, Pik3ca) + Guanine nucleotide exchange factor VAV3 (Vav3) + GRB2-associated-binding protein 2 (Gab2); spontaneous; in Cytosol
13. Lymphocyte cytosolic protein 2 (Lcp2) => 1-phosphatidylinositol 4,5-bisphosphate phosphodiesterase gamma-1 (Plcg1) + Guanine nucleotide exchange factor VAV3 (Vav3); spontaneous; in Cytosol
14. Guanine nucleotide exchange factor VAV3 (Vav3) => Ras-related C3 botulinum toxin substrate 1 (Rac1); spontaneous; in Cytosol
15. Linker for activation of T-cells family member 1 (Lat) => Endophilin-A3 (Sh3gl3); spontaneous; in Cytosol
16. Endophilin-A3 (Sh3gl3) => Ras-GEF domain-containing family member 1B (Rasgef1b); spontaneous; in Cytosol
17. Ras-GEF domain-containing family member 1B (Rasgef1b) => GTPase HRas (Hras) + GTPase KRas (Kras) + GTPase NRas (Nras); spontaneous; in Cytosol
18. GTPase HRas (Hras) + GTPase KRas (Kras) + GTPase NRas (Nras) => Receptor-interacting serine/threonine-protein kinase 4 (Ripk4); spontaneous; in Cytosol
19. Receptor-interacting serine/threonine-protein kinase 4 (Ripk4) => Dual specificity mitogen-activated protein kinase kinase (Map2k2, Map2k1); spontaneous; in Cytosol
20. Dual specificity mitogen-activated protein kinase kinase (Map2k2, Map2k1) => Mitogen-activated protein kinase 1 (Mapk1); spontaneous; in Cytosol
21. Mitogen-activated protein kinase 1 (Mapk1) => Unknown; spontaneous; in Cytosol
22. Unknown => Arachidonic acid; spontaneous; in Cytosol

## Regulation
Inhibition (-): Phosphatidylinositol-3,4,5-trisphosphate [Cytosol]; Phosphatidylinositol 3,4,5-trisphosphate 5-phosphatase 1 inhibition of Phosphatidylinositol-3,4,5-trisphosphate; SH2 domain-containing protein 1B (Sh2d1b) [Cytosol]
Activation (+): Immunoglobulin E (IGHE) [Extracellular Space]; Immunoglobulin Activation; High affinity immunoglobulin epsilon receptor (Ms4a2, Fcer1a, Fcer1g) [Cell Membrane]

## Linked pathways
Phosphatidylinositol signaling system via 1-phosphatidylinositol 4,5-bisphosphate phosphodiesterase gamma-1; MAPK signaling pathway via Dual specificity mitogen-activated protein kinase kinase; Generation of eicosanoids via Prostaglandin D2, Arachidonic acid, Leukotriene D4, Leukotriene C4, Leukotriene E4; Degranulation via Histamine, Calcium, Protein kinase C alpha type, Heparin; Phosphatidylinositol 3,4,5-trisphosphate 5-phosphatase 1 inhibition of Phosphatidylinositol-3,4,5-trisphosphate; Cytokine gene transcription via Unknown, Tumor necrosis factor, Mitogen-activated protein kinase 1, Striated muscle-specific serine/threonine-protein kinase, Mitogen-activated protein kinase 14, Mitogen-activated protein kinase 10, Granulocyte-macrophage colony-stimulating factor, Interleukin-5, Protein kinase C alpha type, Interleukin-4, Interleukin-13; Immunoglobulin Activation; Arachidonic Acid Metabolism (SMP0000075) via Arachidonic acid

## Proteins
Linker for activation of T-cells family member 1 (Lat, O54957); Interleukin-5 (Il5, P04401); Interleukin-4 (Il4, P07750); Protein kinase C alpha type (Prkca, P20444); Dual specificity mitogen-activated protein kinase kinase 7 (Map2k7, Q9R1Z6); Tyrosine-protein kinase Lyn (Lyn, Q62127); Mitogen-activated protein kinase 10 (Mapk10, Q9R0U6); Tyrosine-protein kinase BTK (Btk, Q61365); Tyrosine-protein kinase Fyn (Fyn, Q8K2A3); Tyrosine-protein kinase SYK (Syk, P48025); GRB2-associated-binding protein 2 (Gab2, Q9R1X3); Dual specificity mitogen-activated protein kinase kinase 6 (Map2k6, P70236); 1-phosphatidylinositol 4,5-bisphosphate phosphodiesterase gamma-1 (Plcg1, Q6P1G1); Lymphocyte cytosolic protein 2 (Lcp2, Q922M0); Guanine nucleotide exchange factor VAV3 (Vav3, Q9JLS6); Interleukin-13 (Il13, P20109); Mitogen-activated protein kinase 1 (Mapk1, Q3V1U6); High affinity immunoglobulin epsilon receptor subunit gamma (Fcer1g, P20491); GTPase HRas (Hras, Q811B9); Phosphatidylinositol 3-kinase regulatory subunit alpha (Pik3r1, Q8K3B3); Ig epsilon chain C region (IGHE, P01856); High affinity immunoglobulin epsilon receptor subunit alpha (Fcer1a, E9QLR4); High affinity immunoglobulin epsilon receptor subunit beta (Ms4a2, P20490); Endophilin-A3 (Sh3gl3, Q62421); Striated muscle-specific serine/threonine-protein kinase (Speg, Q62407); [Pyruvate dehydrogenase (acetyl-transferring)] kinase isozyme 1, mitochondrial (Pdk1, Q3U5E5); Receptor-interacting serine/threonine-protein kinase 4 (Ripk4, Q9ERK0); Granulocyte-macrophage colony-stimulating factor (Csf2, P01587); Ras-GEF domain-containing family member 1B (Rasgef1b, Q8JZL7); Ras-related C3 botulinum toxin substrate 1 (Rac1, P63001); Dual specificity mitogen-activated protein kinase kinase 4 (Map2k4, P47809); Mitogen-activated protein kinase 14 (Mapk14, Q9QZ80); Dual specificity mitogen-activated protein kinase kinase 3 (Map2k3, Q91VX1); GTPase NRas (Nras, P08556); GTPase KRas (Kras, P08643); Phosphatidylinositol 4,5-bisphosphate 3-kinase catalytic subunit alpha isoform (Pik3ca, Q0VGQ5); Dual specificity mitogen-activated protein kinase kinase 1 (Map2k1, P31938); Dual specificity mitogen-activated protein kinase kinase 2 (Map2k2, Q9D7B0); SH2 domain-containing protein 1B (Sh2d1b, O35324); Tumor necrosis factor (Tnf, Q91VF3)

## Metabolites
Arachidonic acid; Calcium; Heparin; Histamine; Inositol 1,4,5-trisphosphate; Leukotriene C4; Leukotriene D4; Leukotriene E4; Mono- and diglycerides; Phosphatidylinositol-3,4,5-trisphosphate; Prostaglandin D2

## References
PMID 2527850, PMID 19468303, PMID 1839735, PMID 16272347, PMID 17947660, PMID 15489334, PMID 9171347, PMID 1702903, PMID 15335855, PMID 7585947, PMID 7989760, PMID 8630736, PMID 9240435, PMID 8168489, PMID 12218089, PMID 2488273, PMID 7477352

Pathway: Fc Epsilon Receptor I Signaling in Mast Cells (SMP0108139, PW109180)